Pathway: Protein export - Caloenas nicobarica (Nicobar pigeon)
KEGG pathway cnic03060
Organism: Caloenas nicobarica (Nicobar pigeon) (Eukaryotes > Animals > Birds > other Neoaves)
Projected from a reference pathway through KEGG orthologs, so not all of it need apply to this organism.
Only part of this genome's gene assignments is listed here.
Class: Genetic Information Processing > Folding, sorting and degradation

Genes
* GET3 (136000969): arsenite/tail-anchored protein-transporting ATPase [K01551; EC 7.3.2.7, 7.3.-.-]
* SRP14 (135988823): signal recognition particle subunit SRP14 [K03104]
* SRP19 (136001892): signal recognition particle subunit SRP19 [K03105]
* 135989300: signal recognition particle subunit SRP54 [K03106; EC 3.6.5.4]
* SRP68 (135996259): signal recognition particle subunit SRP68 [K03107]
* SRP72 (135988050): signal recognition particle subunit SRP72 [K03108]
* SRP9 (135986987): signal recognition particle subunit SRP9 [K03109]
* OXA1L (135999462): YidC/Oxa1 family membrane protein insertase [K03217]
* SEC61G (135985749): protein transport protein SEC61 subunit gamma and related proteins [K07342]
* SEC61B (135985758): protein transport protein SEC61 subunit beta [K09481]
* HSPA5 (135996488): endoplasmic reticulum chaperone BiP [K09490; EC 5.6.1.10]
* SEC63 (135987617): translocation protein SEC63 [K09540]
* IMMP1L (135989628): mitochondrial inner membrane protease subunit 1 [K09647; EC 3.4.21.-]
* IMMP2L (135990087): mitochondrial inner membrane protease subunit 2 [K09648; EC 3.4.21.-]
* SEC61A2 (135987995): protein transport protein SEC61 subunit alpha [K10956]
* SEC61A1 (135993237): protein transport protein SEC61 subunit alpha [K10956]
* SRPRB (135991347): signal recognition particle receptor subunit beta [K12272]
* SEC62 (135991439): translocation protein SEC62 [K12275]
* SPCS1 (135992893): signal peptidase complex subunit 1 [K12946; EC 3.4.-.-]
* SPCS2 (135998846): signal peptidase complex subunit 2 [K12947; EC 3.4.-.-]
* SPCS3 (135988491): signal peptidase complex subunit 3 [K12948; EC 3.4.-.-]
* SEC11A (135992758): signal peptidase I [K13280; EC 3.4.21.89]
* SEC11C (136001754): signal peptidase I [K13280; EC 3.4.21.89]
* SRPRA (135998815): signal recognition particle receptor subunit alpha [K13431]
* SGTA (135998931): small glutamine-rich tetratricopeptide repeat-containing protein alpha [K16365]
* GET4 (135994541): Golgi to ER traffic protein 4 [K23387]
* TMEM208 (135992142): SRP-independent targeting protein 2 [K27164]
